Carbohydrate-active enzymes of one genome, by CAZy family (locus or protein name [GenBank protein]).
Glycoside Hydrolases (GH) in 21 proteins; GlycosylTransferases (GT) in 52 proteins; Carbohydrate-Binding Modules (CBM) in 10 proteins

GH2
  GXL24_01580 [QIZ03726.1]
GH8
  GXL24_08390 [QIZ04939.1]
GH13
  GXL24_00445 [QIZ03527.1]
  GXL24_08305 (GtfA) [QIZ04922.1]
GH25
  GXL24_04700 [QIZ04303.1]
GH25+CBM50
  GXL24_04140 [QIZ05292.1]
  GXL24_00835 [QIZ03594.1]
GH31
  GXL24_05590 [QIZ04456.1]
GH36
  GXL24_04935 [QIZ04344.1]
GH42
  GXL24_06055 [QIZ04530.1]
GH65
  GXL24_00325 [QIZ03506.1]
GH70
  GXL24_07245 [QIZ04740.1]
GH73
  GXL24_06940 [QIZ04694.1]
  GXL24_09270 [QIZ05087.1]
  GXL24_07785 [QIZ04829.1]
  GXL24_05730 [QIZ04475.1]
GH73+CBM50+CBM50+CBM50+CBM50
  GXL24_09495 [QIZ05126.1]
GH120
  GXL24_01295 [QIZ03677.1]
GHnc
  GXL24_04645 [QIZ04293.1]
  GXL24_04085 [QIZ04191.1]
GT2
  GXL24_05870 [QIZ04501.1]
  GXL24_10100 (fragment) [QIZ05218.1]
  GXL24_09990 [QIZ05199.1]
  GXL24_09665 [QIZ05157.1]
  GXL24_10060 (fragment) [QIZ05210.1]
  GXL24_09970 (fragment) [QIZ05196.1]
  GXL24_09985 [QIZ05198.1]
  GXL24_05760 [QIZ04480.1]
  GXL24_05875 (fragment) [QIZ04502.1]
  GXL24_10030 (fragment) [QIZ05204.1]
  GXL24_07265 [QIZ04744.1]
  GXL24_07340 [QIZ04757.1]
  GXL24_10035 (fragment) [QIZ05205.1]
  GXL24_07275 [QIZ04746.1]
  GXL24_07270 [QIZ04745.1]
  GXL24_05890 [QIZ04504.1]
  GXL24_05770 [QIZ04482.1]
  GXL24_05740 [QIZ04477.1]
  GXL24_08395 [QIZ04940.1]
  GXL24_09965 (fragment) [QIZ05195.1]
  GXL24_09975 (fragment) [QIZ05330.1]
  GXL24_10005 (fragment) [QIZ05202.1]
GT4
  GXL24_00435 [QIZ03525.1]
  GXL24_05880 [QIZ04503.1]
  GXL24_00430 [QIZ03524.1]
  GXL24_09925 (GtfA) [QIZ05329.1]
  GXL24_07305 [QIZ04751.1]
  GXL24_07155 [QIZ04726.1]
  GXL24_07150 [QIZ05305.1]
GT8
  GXL24_09920 (GtfB) [QIZ05187.1]
  GXL24_10075 [QIZ05213.1]
  GXL24_09980 [QIZ05197.1]
  GXL24_10050 (fragment) [QIZ05208.1]
  GXL24_09960 [QIZ05194.1]
  GXL24_10020 (fragment) [QIZ05203.1]
  GXL24_05080 [QIZ04371.1]
  GXL24_10070 (fragment) [QIZ05212.1]
GT28
  GXL24_03075 (MurG) [QIZ03996.1]
GT32
  GXL24_07280 [QIZ04747.1]
GT51
  GXL24_04990 [QIZ04354.1]
  GXL24_06830 [QIZ04675.1]
GT101
  GXL24_07295 [QIZ04750.1]
  GXL24_10000 [QIZ05201.1]
GT111
  GXL24_07345 [QIZ04758.1]
GT113
  GXL24_09995 [QIZ05200.1]
  GXL24_10090 (fragment) [QIZ05216.1]
  GXL24_10095 (fragment) [QIZ05217.1]
  GXL24_05785 [QIZ04485.1]
GT119
  GXL24_03310 [QIZ04043.1]
  GXL24_02535 [QIZ03895.1]
GT125
  GXL24_05780 [QIZ04484.1]
GT130
  GXL24_05865 [QIZ04500.1]
CBM34+GH13
  GXL24_08565 [QIZ05320.1]
CBM50
  GXL24_06575 [QIZ04628.1]
  GXL24_09340 [QIZ05098.1]
  GXL24_02255 [QIZ03844.1]
  GXL24_07050 [QIZ04716.1]
  GXL24_07060 [QIZ04718.1]
CBM50+CBM50
  GXL24_03245 [QIZ04030.1]

The entry described above is Limosilactobacillus reuteri CNI-KCA2.